A KEGG organism pathway
Organism: Sphingobium indicum UT26S (Prokaryotes > Bacteria > Alphaproteobacteria > Sphingobium)
Projected from a reference pathway through KEGG orthologs, so not all of it need apply to this organism.

Reactions:
- L-Glutamate => 2-Oxoglutarate. L-Glutamate + NAD+ + H2O <=> 2-Oxoglutarate + Ammonia + NADH + H+ (R00243, EC 1.4.1.2). Catalysed by glutamate dehydrogenase: SJA_C1-09190.
- Taurine => 5-L-Glutamyl-taurine. (5-L-Glutamyl)-peptide + Taurine <=> Peptide + 5-L-Glutamyl-taurine (R01687, EC 2.3.2.2). Catalysed by gamma-glutamyltranspeptidase / glutathione hydrolase: ggt (SJA_C1-34040), ggt (SJA_C2-01780), ggt (SJA_C2-01800).
- L-Alanine <=> Pyruvate. L-Alanine + NAD+ + H2O <=> Pyruvate + Ammonia + NADH + H+ (R00396, EC 1.4.1.1). Catalysed by alanine dehydrogenase: ald (SJA_C1-31490).

This pathway is Taurine and hypotaurine metabolism - Sphingobium indicum UT26S.
KEGG pathway sjp00430
Class: Metabolism > Metabolism of other amino acids
